A KEGG organism pathway
Organism: Mycolicibacterium fluoranthenivorans (Prokaryotes > Bacteria > Actinomycetota > Mycolicibacterium)
Genes are placed on KEGG's reference pathway by orthology. The organism may not use every step.
Only part of this genome's gene assignments is listed here.

Genes
* rplA (HZU40_09780): large subunit ribosomal protein L1 [K02863]
* rplJ (HZU40_09845): large subunit ribosomal protein L10 [K02864]
* rplK (HZU40_09775): large subunit ribosomal protein L11 [K02867]
* rplN (HZU40_10250): large subunit ribosomal protein L14 [K02874]
* rplO (HZU40_10295): large subunit ribosomal protein L15 [K02876]
* rplP (HZU40_10145): large subunit ribosomal protein L16 [K02878]
* rplQ (HZU40_10510): large subunit ribosomal protein L17 [K02879]
* rplR (HZU40_10280): large subunit ribosomal protein L18 [K02881]
* rplT (HZU40_22865): large subunit ribosomal protein L20 [K02887]
* rplU (HZU40_25845): large subunit ribosomal protein L21 [K02888]
* rplV (HZU40_10135): large subunit ribosomal protein L22 [K02890]
* rplW (HZU40_10120): large subunit ribosomal protein L23 [K02892]
* rplX (HZU40_10255): large subunit ribosomal protein L24 [K02895]
* rpmA (HZU40_25840): large subunit ribosomal protein L27 [K02899]
* rpmD (HZU40_10290): large subunit ribosomal protein L30 [K02907]
* HZU40_33175: type B 50S ribosomal protein L31 [K02909]
* rpmF (HZU40_30370): large subunit ribosomal protein L32 [K02911]
* rpmG (HZU40_09740): large subunit ribosomal protein L33 [K02913]
* rpmG (HZU40_33160): large subunit ribosomal protein L33 [K02913]
* rpmH (HZU40_03410): large subunit ribosomal protein L34 [K02914]
* rpmI (HZU40_22870): large subunit ribosomal protein L35 [K02916]
* rpmJ (HZU40_10485): large subunit ribosomal protein L36 [K02919]
* rplE (HZU40_10260): large subunit ribosomal protein L5 [K02931]
* rplL (HZU40_09850): large subunit ribosomal protein L7/L12 [K02935]
* rplI (HZU40_03635): large subunit ribosomal protein L9 [K02939]
* rpsA (HZU40_23505): small subunit ribosomal protein S1 [K02945]
* rpsK (HZU40_10495): small subunit ribosomal protein S11 [K02948]
* rpsM (HZU40_10490): small subunit ribosomal protein S13 [K02952]
* HZU40_10265: type Z 30S ribosomal protein S14 [K02954]
* rpsO (HZU40_16445): small subunit ribosomal protein S15 [K02956]
* rpsP (HZU40_15790): small subunit ribosomal protein S16 [K02959]
* rpsQ (HZU40_10155): small subunit ribosomal protein S17 [K02961]
* rpsS (HZU40_10130): small subunit ribosomal protein S19 [K02965]
* rpsB (HZU40_15920): small subunit ribosomal protein S2 [K02967]
* rpsC (HZU40_10140): small subunit ribosomal protein S3 [K02982]
* rpsD (HZU40_10500): small subunit ribosomal protein S4 [K02986]
* rpsE (HZU40_10285): small subunit ribosomal protein S5 [K02988]
* rpsF (HZU40_03620): small subunit ribosomal protein S6 [K02990]
* rpsG (HZU40_09945): small subunit ribosomal protein S7 [K02992]
* rpsH (HZU40_10270): small subunit ribosomal protein S8 [K02994]
* rpsI (HZU40_10720): small subunit ribosomal protein S9 [K02996]

The pathway described above: Ribosome - Mycolicibacterium fluoranthenivorans
KEGG pathway mflu03010
Class: Genetic Information Processing > Translation
